One subsystem of Path2Models BMID000000141058, a genome-scale metabolic model of Burkholderia glumae (strain BGR1): 36 reactions and 63 genes.
The model assigns no subsystems; reactions are grouped by the KEGG pathway of their KEGG reaction, so a group may be only a fragment of its pathway. Arrows are two-way because the pipeline did not curate directions.

reaction | equation | compartment | EC | gene rule | PMID
(S)-3-Hydroxybutanoyl-CoA hydro-lyase | H2O + crotonoyl-CoA(4-) <=> (S)-3-hydroxybutanoyl-CoA(4-) | intracellular | 4.2.1.-, 4.2.1.116, 4.2.1.17, 4.2.1.55 | bglu_1g04500 or bglu_1g32230 or MetaCyc_GJI5_4129_MONOMER or MetaCyc_GJI5_4130_MONOMER or MetaCyc_GJI5_4630_MONOMER or MetaCyc_GJI5_459_MONOMER or MetaCyc_GJI5_461_MONOMER or MetaCyc_GJI5_2618_MONOMER or MetaCyc_GJI5_3119_MONOMER or MetaCyc_GJI5_3274_MONOMER | -
(S)-3-Hydroxybutanoyl-CoA:NAD+ oxidoreductase | H(+) + NADH(2-) + acetoacetyl-CoA(4-) <=> (S)-3-hydroxybutanoyl-CoA(4-) + NAD(+) | intracellular | 1.1.1.157, 1.1.1.211, 1.1.1.35 | bglu_1g13710 or bglu_1g30710 or bglu_1g31980 or bglu_2g06130 | -
(S)-hydroxyhexanoyl-CoA:NAD+ oxidoreductase | H(+) + NADH(2-) + 3-oxohexanoyl-CoA <=> (S)-3-hydroxyhexanoyl-CoA + NAD(+) | intracellular | 1.1.1.211, 1.1.1.35 | bglu_1g13710 or bglu_1g30710 or bglu_1g31980 | -
(S)-Hydroxyhexanoyl-CoA hydro-lyase | H2O + trans-hex-2-enoyl-CoA <=> (S)-3-hydroxyhexanoyl-CoA | intracellular | 4.2.1.-, 4.2.1.17, 4.2.1.74 | bglu_1g04500 or bglu_1g32230 | -
(S)-hydroxyoctanoyl-CoA:NAD+ oxidoreductase | H(+) + NADH(2-) + 3-oxooctanoyl-CoA <=> (S)-3-hydroxyoctanoyl-CoA + NAD(+) | intracellular | 1.1.1.211, 1.1.1.35 | bglu_1g13710 or bglu_1g30710 or bglu_1g31980 | -
(S)-Hydroxyoctanoyl-CoA hydro-lyase | H2O + trans-oct-2-enoyl-CoA <=> (S)-3-hydroxyoctanoyl-CoA | intracellular | 4.2.1.17, 4.2.1.74 | bglu_1g04500 or bglu_1g32230 | -
(S)-hydroxydecanoyl-CoA:NAD+ oxidoreductase | H(+) + NADH(2-) + 3-oxodecanoyl-CoA <=> (S)-3-hydroxydecanoyl-CoA + NAD(+) | intracellular | 1.1.1.211, 1.1.1.35 | bglu_1g13710 or bglu_1g30710 or bglu_1g31980 | -
(S)-Hydroxydecanoyl-CoA hydro-lyase | H2O + trans-dec-2-enoyl-CoA <=> (S)-3-hydroxydecanoyl-CoA | intracellular | 4.2.1.17, 4.2.1.74 | bglu_1g04500 or bglu_1g32230 or MetaCyc_GJI5_4129_MONOMER or MetaCyc_GJI5_4130_MONOMER or MetaCyc_GJI5_4630_MONOMER or MetaCyc_GJI5_459_MONOMER or MetaCyc_GJI5_461_MONOMER or MetaCyc_GJI5_2618_MONOMER or MetaCyc_GJI5_3119_MONOMER or MetaCyc_GJI5_3274_MONOMER | -
(S)-3-hydroxydodecanoyl-CoA:NAD+ oxidoreductase | H(+) + NADH(2-) + 3-oxolauroyl-CoA <=> (S)-3-hydroxylauroyl-CoA + NAD(+) | intracellular | 1.1.1.211, 1.1.1.35 | bglu_1g13710 or bglu_1g30710 or bglu_1g31980 | -
(S)-3-Hydroxydodecanoyl-CoA hydro-lyase | H2O + trans-dodec-2-enoyl-CoA(4-) <=> (S)-3-hydroxylauroyl-CoA | intracellular | 4.2.1.17, 4.2.1.74 | bglu_1g04500 or bglu_1g32230 | -
primary_alcohol:NAD+ oxidoreductase | H(+) + NADH(2-) + aldehyde <=> NAD(+) + a primary alcohol | intracellular | 1.1.1.1, 1.1.1.71 | bglu_1g29580 or bglu_2g07050 or bglu_2g14520 or bglu_2g14850 or bglu_2g20380 or bglu_2g20480 or MetaCyc_GJI5_4953_MONOMER or MetaCyc_GJI5_4986_MONOMER or MetaCyc_GJI5_5176_MONOMER or MetaCyc_GJI5_5541_MONOMER or MetaCyc_GJI5_5551_MONOMER | -
Alkane,reduced-rubredoxin:oxygen 1-oxidoreductase | A + dioxygen + a reduced rubredoxin <=> H2O + an oxidized rubredoxin + a primary alcohol | intracellular | 1.14.15.3 | bglu_1g25240 | -
Fatty acid,reduced rubredoxin:oxygen oxidoreductase (omega-hydroxylating) | H2O + an oxidized rubredoxin + omega-hydroxy fatty acid <=> dioxygen + a reduced rubredoxin + fatty acid anion | intracellular | 1.14.15.3 | bglu_1g25240 | -
rubredoxin:NAD+ oxidoreductase | H(+) + 2 a reduced rubredoxin + NAD(+) <=> NADH(2-) + 2 an oxidized rubredoxin | intracellular | 1.18.1.1, 1.18.1.3, 1.18.1.4 | bglu_2g18570 | -
(S)-3-Hydroxytetradecanoyl-CoA:NAD+ oxidoreductase | H(+) + NADH(2-) + 3-oxotetradecanoyl-CoA <=> (S)-3-hydroxytetradecanoyl-CoA + NAD(+) | intracellular | 1.1.1.211, 1.1.1.35 | bglu_1g13710 or bglu_1g30710 or bglu_1g31980 | -
(S)-3-Hydroxytetradecanoyl-CoA hydro-lyase | H2O + trans-tetradec-2-enoyl-CoA <=> (S)-3-hydroxytetradecanoyl-CoA | intracellular | 4.2.1.17, 4.2.1.74 | bglu_1g04500 or bglu_1g32230 | -
Aldehyde:NAD+ oxidoreductase | H2O + aldehyde + NAD(+) <=> 2 H(+) + NADH(2-) + fatty acid anion | intracellular | 1.2.1.3, 1.2.1.5 | bglu_1g00950 or bglu_1g27880 or bglu_2g04240 or bglu_2g09460 or bglu_2g18750 or MetaCyc_GJI5_5851_MONOMER or MetaCyc_GJI5_3570_MONOMER or MetaCyc_GJI5_3575_MONOMER or MetaCyc_GJI5_3868_MONOMER or MetaCyc_GJI5_4546_MONOMER or MetaCyc_GJI5_4552_MONOMER or MetaCyc_GJI5_5202_MONOMER or MetaCyc_GJI5_5329_MONOMER or MetaCyc_GJI5_5378_MONOMER or MetaCyc_GJI5_95_MONOMER or MetaCyc_GJI5_2556_MONOMER or MetaCyc_GJI5_2567_MONOMER or MetaCyc_GJI5_2836_MONOMER or MetaCyc_GJI5_3411_MONOMER | -
Fatty acid,reduced-flavoprotein:oxygen oxidoreductase (omega-hydroxylating) | H2O + an oxidized flavoprotein + omega-hydroxy fatty acid <=> a reduced flavoprotein + dioxygen + fatty acid anion | intracellular | 1.14.15.3 | bglu_1g25240 | -
(S)-3-Hydroxyhexadecanoyl-CoA:NAD+ oxidoreductase | H(+) + NADH(2-) + 3-oxopalmitoyl-CoA(4-) <=> NAD(+) + (S)-3-hydroxypalmitoyl-CoA | intracellular | 1.1.1.211, 1.1.1.35 | bglu_1g13710 or bglu_1g30710 or bglu_1g31980 | -
(S)-3-Hydroxyhexadecanoyl-CoA hydro-lyase | H2O + (E)-hexadec-2-enoyl-CoA <=> (S)-3-hydroxypalmitoyl-CoA | intracellular | 4.2.1.17, 4.2.1.74 | bglu_1g04500 or bglu_1g32230 | -
Butanoyl-CoA:oxygen 2-oxidoreductase | H(+) + crotonoyl-CoA(4-) + FADH2 <=> H(+) + butanoyl-CoA + FAD | intracellular | 1.3.3.6, 1.3.8.1, 1.3.8.7, 1.3.99.-, 1.3.99.2, 1.3.99.3 | bglu_1g16740 or bglu_1g25730 | -
butanoyl-CoA:acetyl-CoA C-butanoyltransferase | CoA + 3-oxohexanoyl-CoA <=> acetyl-CoA(4-) + butanoyl-CoA | intracellular | 2.3.1.155, 2.3.1.16, 2.3.1.9 | bglu_1g13730 or bglu_1g14720 or bglu_1g15930 or bglu_1g32390 or bglu_1g30700 | -
Hexanoyl-CoA:acetyl-CoA C-acyltransferase | CoA + 3-oxooctanoyl-CoA <=> acetyl-CoA(4-) + hexanoyl-CoA | intracellular | 2.3.1.155, 2.3.1.16, 2.3.1.9 | bglu_1g30700 | -
Octanoyl-CoA:acetyl-CoA C-acyltransferase | CoA + 3-oxodecanoyl-CoA <=> acetyl-CoA(4-) + octanoyl-CoA(4-) | intracellular | 2.3.1.155, 2.3.1.16, 2.3.1.9 | bglu_1g30700 | -
Decanoyl-CoA:acetyl-CoA C-acyltransferase | CoA + 3-oxolauroyl-CoA <=> acetyl-CoA(4-) + decanoyl-CoA | intracellular | 2.3.1.155, 2.3.1.16, 2.3.1.9 | bglu_1g30700 | -
Lauroyl-CoA:acetyl-CoA C-acyltransferase | CoA + 3-oxotetradecanoyl-CoA <=> acetyl-CoA(4-) + lauroyl-CoA(4-) | intracellular | 2.3.1.155, 2.3.1.16, 2.3.1.9 | bglu_1g30700 | -
myristoyl-CoA:acetylCoA C-myristoyltransferase | CoA + 3-oxopalmitoyl-CoA(4-) <=> acetyl-CoA(4-) + myristoyl-CoA(4-) | intracellular | 2.3.1.155, 2.3.1.16, 2.3.1.9 | bglu_1g30700 | -
Acetyl-CoA:acetyl-CoA C-acetyltransferase | CoA + acetoacetyl-CoA(4-) <=> 2 acetyl-CoA(4-) | intracellular | 2.3.1.16, 2.3.1.9 | bglu_1g13730 or bglu_1g14720 or bglu_1g15930 or bglu_1g32390 | -
Tetradecanoyl-CoA:(acceptor) 2,3-oxidoreductase | H(+) + myristoyl-CoA(4-) + FAD <=> H(+) + FADH2 + trans-tetradec-2-enoyl-CoA | intracellular | 1.3.3.6, 1.3.8.7, 1.3.8.8, 1.3.8.9, 1.3.99.-, 1.3.99.13, 1.3.99.3 | bglu_1g16740 or bglu_1g25730 | -
Lauroyl-CoA:(acceptor) 2,3-oxidoreductase | H(+) + lauroyl-CoA(4-) + FAD <=> H(+) + FADH2 + trans-dodec-2-enoyl-CoA(4-) | intracellular | 1.3.3.6, 1.3.8.7, 1.3.8.8, 1.3.99.-, 1.3.99.13, 1.3.99.3 | bglu_1g16740 or bglu_1g25730 | -
Decanoyl-CoA:(acceptor) 2,3-oxidoreductase | H(+) + FADH2 + trans-dec-2-enoyl-CoA <=> H(+) + decanoyl-CoA + FAD | intracellular | 1.3.3.6, 1.3.8.7, 1.3.8.8, 1.3.99.-, 1.3.99.13, 1.3.99.3 | bglu_1g16740 or bglu_1g25730 | -
Octanoyl-CoA:oxygen 2-oxidoreductase | H(+) + octanoyl-CoA(4-) + FAD <=> H(+) + FADH2 + trans-oct-2-enoyl-CoA | intracellular | 1.3.3.6, 1.3.8.7, 1.3.8.8, 1.3.99.-, 1.3.99.13, 1.3.99.3 | bglu_1g16740 or bglu_1g25730 | -
Hexanoyl-CoA:(acceptor) 2,3-oxidoreductase | H(+) + FADH2 + trans-hex-2-enoyl-CoA <=> H(+) + hexanoyl-CoA + FAD | intracellular | 1.3.3.6, 1.3.8.1, 1.3.8.7, 1.3.8.8, 1.3.99.-, 1.3.99.13, 1.3.99.2, 1.3.99.3 | bglu_1g16740 or bglu_1g25730 | -
Glutaryl-CoA:(acceptor) 2,3-oxidoreductase (decarboxylating) | H(+) + CO(2) + crotonoyl-CoA(4-) + FADH2 <=> 2 H(+) + glutaryl-CoA(5-) + FAD | intracellular | 1.3.8.6, 1.3.99.7 | bglu_1g06890 | -
Palmitoyl-CoA:oxygen 2-oxidoreductase | H(+) + palmitoyl-CoA + FAD <=> H(+) + FADH2 + (E)-hexadec-2-enoyl-CoA | intracellular | 1.3.3.6, 1.3.8.7, 1.3.8.8, 1.3.8.9, 1.3.99.-, 1.3.99.13, 1.3.99.3 | bglu_1g16740 or bglu_1g25730 | -
Palmitate:CoA ligase (AMP-forming) | diphosphate(3-) + AMP + palmitoyl-CoA <=> palmitate + CoA + ATP | intracellular | 6.2.1.12, 6.2.1.3 | bglu_1g04510 or bglu_1g19680 or MetaCyc_GJI5_4126_MONOMER or MetaCyc_GJI5_4657_MONOMER or MetaCyc_GJI5_4705_MONOMER or MetaCyc_GJI5_467_MONOMER or MetaCyc_GJI5_1406_MONOMER or MetaCyc_GJI5_1942_MONOMER or MetaCyc_GJI5_2344_MONOMER | -

Subsystem: Fatty acid degradation